Signaling pathways regulating pluripotency of stem cells - Cavia porcellus (domestic guinea pig)
KEGG pathway cpoc04550
Organism: Cavia porcellus (domestic guinea pig) (Eukaryotes > Animals > Mammals > Rodents)
Derived from the reference map by orthology, which does not show that the pathway is active here.
Class: Cellular Processes > Cellular community - eukaryotes

## Interactions and regulation (reference wiring, genes placed by orthology)
* Lif activates Lifr/Il6st.
* Lifr/Il6st activates Jak1/Jak2/Jak3, Grb2 and Pik3cd group (Pik3cd, Pik3cb, Pik3ca, Pik3r1, Pik3r2, Pik3r3).
* Pik3cd group indirectly activates Akt1/Akt2/Akt3.
* Grb2 indirectly activates Map2k1/Map2k2.
* Map2k1/Map2k2 activates Mapk1/Mapk3 by phosphorylation.
* Mapk1/Mapk3 inhibits Tbx3.
* Tbx3 induces expression of Nanog/100731016 [NANOG]/100734473 [NANOG].
* Nanog/100731016 [NANOG]/100734473 [NANOG] induces expression of Pou5f1.
* Pou5f1 induces expression of Sox2.
* Sox2 induces expression of Nanog/100731016 [NANOG]/100734473 [NANOG].
* Jak1/Jak2/Jak3 activates Stat3.
* Stat3 induces expression of Klf4 and Myc.
* Klf4 induces expression of Sox2.
* Inhba group (Inhba, Inhbb, Inhbc, Inhbe) activates Acvr1b group (Acvr1b, Acvr1c, Acvr2a, Acvr2b).
* Acvr1b group activates Smad2/Smad3.
* Nodal activates Acvr1b group.
* Bmp4 activates Bmpr1a group (Bmpr1a, Bmpr1b, Acvr1, Bmpr2).
* Bmpr1a group activates Smad1/Smad5/Smad9.
* Bmpr1a group indirectly inhibits Mapk1/Mapk3 and Mapk14/Mapk11/Mapk13.
* Smad1/Smad5/Smad9 induces expression of Dusp9 and Id1/Id2/Id3.
* Smad1/Smad5/Smad9 binds Smad4.
* Dusp9 inhibits Mapk1/Mapk3.
* Wnt1 group (Wnt1, Wnt2b, Wnt2, Wnt3a, Wnt3, Wnt4, Wnt5b, Wnt5a, Wnt6, Wnt7a, Wnt7b, Wnt8b, Wnt8a, Wnt9a, Wnt9b, Wnt10a, Wnt10b, Wnt11, Wnt16) activates Fzd2 group (Fzd2, Fzd3, Fzd4, Fzd5, Fzd6, Fzd1, Fzd7, Fzd10, Fzd9).
* Fzd2 group activates Dvl2/Dvl3/Dvl1.
* Dvl2/Dvl3/Dvl1 inhibits Gsk3b.
* Gsk3b inhibits Ctnnb1 by phosphorylation.
* Ctnnb1 inhibits Tcf3.
* Tcf3 represses expression of Esrrb.
* The complex of Apc/Apc2 + Axin1/Axin2 + Ctnnb1 activates Tcf7.
* Smad2/Smad3 binds Smad4.
* Fgf2 activates Fgfr1 group (Fgfr1, Fgfr2, Fgfr3, Fgfr4).
* Fgfr1 group activates Hras/Kras/Nras and Pik3cd group.
* Hras/Kras/Nras activates Raf1.
* Raf1 activates Map2k1/Map2k2 by phosphorylation.
* Igf1 activates Igf1r.
* Igf1r activates Pik3cd group.
* Wnt1 group activates Fzd2 group.
* Gsk3b inhibits Myc by phosphorylation.

## Genes
* Wnt2b (100714996): protein Wnt-2b [K00182]
* Wnt2 (100719346): protein Wnt-2 [K00182]
* Wnt3a (100726694): protein Wnt-3a [K00312]
* Wnt3 (100734613): proto-oncogene Wnt-3 [K00312]
* Wnt4 (100724855): protein Wnt-4 isoform X1 [K00408]
* Wnt5b (100715484): protein Wnt-5b isoform X2 [K00444]
* Wnt5a (100723890): protein Wnt-5a isoform X1 [K00444]
* Wnt6 (100713618): protein Wnt-6 [K00445]
* Wnt7a (100719106): protein Wnt-7a [K00572]
* Wnt7b (100726062): protein Wnt-7b [K00572]
* Wnt8b (100724403): protein Wnt-8b [K00714]
* Wnt8a (100725534): protein Wnt-8a [K00714]
* Pik3cd (100720622): phosphatidylinositol 4,5-bisphosphate 3-kinase catalytic subunit delta isoform isoform X1 [K00922; EC 2.7.1.153]
* Pik3cb (100727986): phosphatidylinositol 4,5-bisphosphate 3-kinase catalytic subunit beta isoform [K00922; EC 2.7.1.153]
* Pik3ca (100735084): LOW QUALITY PROTEIN: phosphatidylinositol 4,5-bisphosphate 3-kinase catalytic subunit alpha isoform [K00922; EC 2.7.1.153]
* Wnt9a (100726329): protein Wnt-9a [K01064]
* Wnt9b (100729157): protein Wnt-9b [K01064]
* Wnt10a (100713337): protein Wnt-10a [K01357]
* Wnt10b (100728910): protein Wnt-10b [K01357]
* Wnt11 (100718108): protein Wnt-11 isoform X1 [K01384]
* Wnt16 (100721822): protein Wnt-16 [K01558]
* Apc (100723694): adenomatous polyposis coli protein isoform X2 [K02085]
* Apc2 (100735498): LOW QUALITY PROTEIN: adenomatous polyposis coli protein 2 [K02085]
* Ctnnb1 (100732604): catenin beta-1 [K02105]
* Axin1 (100718536): axin-1 isoform X1 [K02157]
* Fzd2 (100726820): frizzled-2 [K02235]
* Fzd3 (100716417): LOW QUALITY PROTEIN: frizzled-3 [K02329]
* Dvl2 (100717450): segment polarity protein dishevelled homolog DVL-2 isoform X1 [K02353]
* Dvl3 (100723761): segment polarity protein dishevelled homolog DVL-3 [K02353]
* Dvl1 (100728748): segment polarity protein dishevelled homolog DVL-1 isoform X1 [K02353]
* Fzd4 (100714941): frizzled-4 [K02354]
* Fzd5 (100728348): frizzled-5 [K02375]
* Fzd6 (100719748): LOW QUALITY PROTEIN: frizzled-6 [K02376]
* Fzd1 (100730489): LOW QUALITY PROTEIN: frizzled-1 [K02432]
* Fzd7 (100735394): frizzled-7 [K02432]
* Tcf7 (100712802): transcription factor 7 [K02620]
* Pik3r1 (100730242): LOW QUALITY PROTEIN: phosphatidylinositol 3-kinase regulatory subunit alpha [K02649]
* Pik3r2 (100734044): phosphatidylinositol 3-kinase regulatory subunit beta [K02649]
* Pik3r3 (100734206): phosphatidylinositol 3-kinase regulatory subunit gamma isoform X1 [K02649]
* Hras (100735038): GTPase HRas isoform X1 [K02833]
* Fzd10 (100731601): frizzled-10 [K02842]
* Fzd9 (100735834): frizzled-9 [K02842]
* Gsk3b (100714392): glycogen synthase kinase-3 beta isoform X2 [K03083; EC 2.7.11.26]
* Wnt1 (100717026): LOW QUALITY PROTEIN: proto-oncogene Wnt-1 [K03209]
* Fgfr1 (100731156): fibroblast growth factor receptor 1 isoform X5 [K04362; EC 2.7.10.1]
* Grb2 (100715453): growth factor receptor-bound protein 2 [K04364]
* Raf1 (100720110): RAF proto-oncogene serine/threonine-protein kinase isoform X2 [K04366; EC 2.7.11.1]
* Map2k1 (100712888): dual specificity mitogen-activated protein kinase kinase 1 isoform X2 [K04368; EC 2.7.12.2]
* Map2k2 (100728923): dual specificity mitogen-activated protein kinase kinase 2 [K04369; EC 2.7.12.2]
* Mapk1 (100715180): mitogen-activated protein kinase 1 [K04371; EC 2.7.11.24]
* Mapk3 (100725692): mitogen-activated protein kinase 3 [K04371; EC 2.7.11.24]
* Myc (100724557): myc proto-oncogene protein isoform X2 [K04377]
* Axin2 (100731715): axin-2 isoform X1 [K04385]
* Mapk14 (100723285): mitogen-activated protein kinase 14 isoform X2 [K04441; EC 2.7.11.24]
* Mapk11 (100724974): mitogen-activated protein kinase 11 isoform X1 [K04441; EC 2.7.11.24]
* Mapk13 (100729280): mitogen-activated protein kinase 13 [K04441; EC 2.7.11.24]
* Jak2 (100722908): tyrosine-protein kinase JAK2 [K04447; EC 2.7.10.2]
* Akt1 (100714724): RAC-alpha serine/threonine-protein kinase [K04456; EC 2.7.11.1]
* Akt2 (100719925): RAC-beta serine/threonine-protein kinase [K04456; EC 2.7.11.1]
* Akt3 (100724315): LOW QUALITY PROTEIN: RAC-gamma serine/threonine-protein kinase [K04456; EC 2.7.11.1]
* Smad2 (100726958): LOW QUALITY PROTEIN: mothers against decapentaplegic homolog 2 [K04500]
* Smad4 (100717853): mothers against decapentaplegic homolog 4 isoform X1 [K04501]
* Bmp4 (100733516): LOW QUALITY PROTEIN: bone morphogenetic protein 4 [K04662]
* Nodal (100725590): nodal [K04666]
* Inhba (100720616): inhibin beta A chain [K04667]
* Lefty2 (100736071): left-right determination factor [K04668]
* Acvr2a (100731791): activin receptor type-2A [K04670; EC 2.7.11.30]
* Bmpr2 (100736232): bone morphogenetic protein receptor type-2 [K04671; EC 2.7.11.30]
* Bmpr1a (100723350): bone morphogenetic protein receptor type-1A [K04673; EC 2.7.11.30]
* Acvr1 (100724428): activin receptor type-1 isoform X2 [K04675; EC 2.7.11.30]
* Smad1 (100727257): mothers against decapentaplegic homolog 1 [K04676]
* Id1 (100734662): DNA-binding protein inhibitor ID-1 [K04680]
* Stat3 (100717084): signal transducer and activator of transcription 3 isoform X3 [K04692]
* Lifr (100716454): leukemia inhibitory factor receptor [K05058]
* Il6st (100724018): LOW QUALITY PROTEIN: interleukin-6 receptor subunit beta [K05060]
* Igf1r (100734840): insulin-like growth factor 1 receptor [K05087; EC 2.7.10.1]
* Fgfr2 (100379152): fibroblast growth factor receptor 2 [K05093; EC 2.7.10.1]
* Fgfr3 (100732948): fibroblast growth factor receptor 3 isoform X9 [K05094; EC 2.7.10.1]
* Fgfr4 (100733523): fibroblast growth factor receptor 4 isoform X4 [K05095; EC 2.7.10.1]
* Lif (100713602): leukemia inhibitory factor [K05419]
* Igf1 (100135551): insulin-like growth factor I precursor [K05459]
* Kras (100716262): GTPase KRas isoform X3 [K07827]
* Nras (100135584): GTPase NRas [K07828]
* Onecut1 (100723740): hepatocyte nuclear factor 6 [K08026]
* Pax6 (100727368): paired box protein Pax-6 isoform X1 [K08031]
* Esrrb (100725854): steroid hormone receptor ERR2 isoform X1 [K08553]
* Tcf3 (100733634): transcription factor E2-alpha isoform X1 [K09063]
* Hand1 (100722914): heart- and neural crest derivatives-expressed protein 1 [K09071]
* Neurog1 (100715899): neurogenin-1 [K09081]
* Rest (100729177): LOW QUALITY PROTEIN: RE1-silencing transcription factor [K09222]
* Hoxb1 (100716152): homeobox protein Hox-B1 [K09301]
* Hoxa1 (100717922): homeobox protein Hox-A1 isoform X1 [K09301]
* Hoxd1 (100722488): LOW QUALITY PROTEIN: homeobox protein Hox-D1 [K09301]
* Otx1 (100735634): homeobox protein OTX1 isoform X1 [K09326]
* Hesx1 (100721675): LOW QUALITY PROTEIN: homeobox expressed in ES cells 1 [K09354]
* Pou5f1 (100724951): POU domain, class 5, transcription factor 1 [K09367]
* Isl1 (100728707): insulin gene enhancer protein ISL-1 [K09370]
* Zfhx3 (100719701): LOW QUALITY PROTEIN: zinc finger homeobox protein 3 [K09378]
* 100731016: putative homeobox protein NANOG2 [K10164]
* Nanog (100732942): homeobox protein NANOG [K10164]
* 100734473: LOW QUALITY PROTEIN: putative homeobox protein NANOG2 [K10164]
* Tbx3 (100724889): LOW QUALITY PROTEIN: T-box transcription factor TBX3 [K10177]
* Rif1 (101787829): LOW QUALITY PROTEIN: telomere-associated protein RIF1 [K11138]
* Jak1 (100726895): tyrosine-protein kinase JAK1 isoform X1 [K11217; EC 2.7.10.2]
* Jak3 (100713900): tyrosine-protein kinase JAK3 [K11218; EC 2.7.10.2]
* Setdb1 (100721293): histone-lysine N-methyltransferase SETDB1 isoform X2 [K11421; EC 2.1.1.366]
* Bmi1 (100722133): polycomb group RING finger protein 4 [K11459]
* Pcgf2 (100719492): polycomb group RING finger protein 2 [K11460]
* Pcgf6 (100722563): polycomb group RING finger protein 6 [K11470]
* Jarid2 (100728421): protein Jumonji [K11478]
* Pcgf1 (100735183): polycomb group RING finger protein 1 [K11487]
* Pcgf3 (100721042): polycomb group RING finger protein 3 [K11488]
* Pcgf5 (100733364): polycomb group RING finger protein 5 [K11489]
* Acvr1b (100733441): activin receptor type-1B [K13567; EC 2.7.11.30]
* Acvr1c (100724706): activin receptor type-1C [K13568; EC 2.7.11.30]
* Bmpr1b (100732675): bone morphogenetic protein receptor type-1B isoform X3 [K13578; EC 2.7.11.30]
* Acvr2b (100722791): activin receptor type-2B [K13596; EC 2.7.11.30]
* Smarcad1 (100734914): SWI/SNF-related matrix-associated actin-dependent regulator of chromatin subfamily A containing DEAD/H box 1 [K14439; EC 5.6.2.-]
* Meis1 (100731282): homeobox protein Meis1 isoform X1 [K15613]
* Smad5 (100717571): mothers against decapentaplegic homolog 5 [K16790]
* Smad9 (100726697): mothers against decapentaplegic homolog 9 [K16791]
* Sox2 (100714747): transcription factor SOX-2 [K16796]
* Id2 (100729886): DNA-binding protein inhibitor ID-2 [K17693]
* Id3 (100714404): DNA-binding protein inhibitor ID-3 [K17694]
* Klf4 (100735339): Krueppel-like factor 4 [K17846]
* Myf5 (100718053): myogenic factor 5 [K18484]
* Zic3 (100717622): LOW QUALITY PROTEIN: zinc finger protein ZIC 3 [K18487]
* Dlx5 (100736137): homeobox protein DLX-5 isoform X1 [K18489]
* Esx1 (101788333): homeobox protein ESX1 [K18491]
* Lhx5 (100717313): LOW QUALITY PROTEIN: LIM/homeobox protein Lhx5 [K18493]
* Fgf2 (100721182): fibroblast growth factor 2 isoform X1 [K18497]
* Dusp9 (100713707): dual specificity protein phosphatase 9 [K18498; EC 3.1.3.16, 3.1.3.48]
* Skil (100732257): Ski-like protein [K18499]
* Inhbb (100719829): inhibin beta B chain [K22687]
* Inhbc (100723395): inhibin beta C chain [K22688]
* Inhbe (100723121): inhibin beta E chain [K22689]
* Smad3 (100731807): mothers against decapentaplegic homolog 3 isoform X1 [K23605]
